DTTP biosynthesis in Salegentibacter mishustinae

Class: Pyrimidine metabolism. Proteins placed by automatic annotation (unreviewed entries).

Member: thymidylate synthase (EC 2.1.1.45). Genes: thyA (APR42_02435, A0A0Q9ZQ39)
  dUMP + (6R)-5,10-methylene-5,6,7,8-tetrahydrofolate = 7,8-dihydrofolate + dTMP [RHEA:12104]
